Hexose metabolism in Luteibacter anthropi

Class: Carbohydrate metabolism. Proteins placed by automatic annotation (unreviewed entries).

Member: aldose 1-epimerase (EC 5.1.3.3). Genes: HBF25_04490 (A0A7X5U8B9), HBF25_18215 (A0A7X5UD64)
  alpha-D-glucose = beta-D-glucose [RHEA:10264]
